L-methionine biosynthesis via salvage pathway in Thermoplasma volcanium GSS1

Class: Amino-acid biosynthesis. Proteins placed by automatic annotation (unreviewed entries).

Sub-pathway: S-methyl-5-thio-alpha-D-ribose 1-phosphate from S-methyl-5'-thioadenosine (phosphorylase route)
Step 1 of 1: S-methyl-5'-thioadenosine phosphorylase (EC 2.4.2.28). Genes: mtnP (TVG0426892, Q97BL7)
  S-methyl-5'-thioadenosine + phosphate = 5-(methylsulfanyl)-alpha-D-ribose 1-phosphate + adenine [RHEA:11852]
